Pathway: Cysteine and methionine metabolism - Imperialibacter roseus
KEGG pathway iro00270
Organism: Imperialibacter roseus (Prokaryotes > Bacteria > Bacteroidota > Imperialibacter)
Derived from the reference map by orthology, which does not show that the pathway is active here.
Only part of this genome's gene assignments is listed here.
Class: Metabolism > Amino acid metabolism

Cysteine and methionine are sulfur-containing amino acids. Cysteine is synthesized from serine through different pathways in different organism groups. In bacteria and plants, cysteine is converted from serine (via acetylserine) by transfer of hydrogen sulfide. In animals, methionine-derived homocysteine is used as sulfur source and its condensation product with serine (cystathionine) is converted to cysteine. Cysteine is metabolized to pyruvate in multiple routes. Methionine is an essential amino acid, which animals cannot synthesize. In bacteria and plants, methionine is synthesized from aspartate. S-Adenosylmethionine (SAM), synthesized from methionine and ATP, is a methyl group donor in many important transfer reactions including DNA methylation for regulation of gene expression. SAM may also be used to regenerate methionine in the methionine salvage pathway.

Methionine biosynthesis, aspartate => homoserine => methionine (module M00017, partly present)
(1) L-Aspartate => 4-Phospho-L-aspartate. ATP + L-Aspartate <=> ADP + 4-Phospho-L-aspartate (R00480, EC 2.7.2.4). Catalysed by aspartate kinase: RT717_22680; bifunctional aspartokinase / homoserine dehydrogenase 1: thrA (RT717_22820).
(2) 4-Phospho-L-aspartate => L-Aspartate 4-semialdehyde. Reaction R02291.
(3) L-Aspartate 4-semialdehyde <=> L-Homoserine. L-Homoserine + NAD+ <=> L-Aspartate 4-semialdehyde + NADH + H+ (R01773, EC 1.1.1.3). Catalysed by bifunctional aspartokinase / homoserine dehydrogenase 1: thrA. Alternatively: L-Homoserine + NADP+ <=> L-Aspartate 4-semialdehyde + NADPH + H+ (R01775, EC 1.1.1.3). Catalysed by bifunctional aspartokinase / homoserine dehydrogenase 1: thrA.
(4) L-Homoserine <=> O-Succinyl-L-homoserine. Succinyl-CoA + L-Homoserine <=> CoA + O-Succinyl-L-homoserine (R01777, EC 2.3.1.46). Catalysed by homoserine O-acetyltransferase/O-succinyltransferase: metX (RT717_25000).
(5) O-Succinyl-L-homoserine => L-Cystathionine. O-Succinyl-L-homoserine + L-Cysteine <=> L-Cystathionine + Succinate (R03260, EC 2.5.1.48). Catalysed by cystathionine gamma-synthase: RT717_02345.
(6) From the product of step 3: L-Homoserine => O-Phospho-L-homoserine. Reaction R01771.
(7) O-Phospho-L-homoserine => L-Cystathionine. Reaction R13363.
(8) L-Cystathionine => L-Homocysteine. Reaction R01286.
(9) L-Homocysteine => L-Methionine. 5-Methyltetrahydrofolate + L-Homocysteine <=> Tetrahydrofolate + L-Methionine (R00946, EC 2.1.1.13). Catalysed by 5-methyltetrahydrofolate--homocysteine methyltransferase: metH (RT717_03555).

Methionine degradation (module M00035, partly present)
(1) L-Methionine => S-Adenosyl-L-methionine. Orthophosphate + Diphosphate + S-Adenosyl-L-methionine <=> ATP + L-Methionine + H2O (R00177, EC 2.5.1.6). Catalysed by S-adenosylmethionine synthetase: metK (RT717_25550).
(2) S-Adenosyl-L-methionine => S-Adenosyl-L-homocysteine. Reaction R04858.
(3) S-Adenosyl-L-homocysteine => L-Homocysteine. S-Adenosyl-L-homocysteine + H2O <=> Adenosine + L-Homocysteine (R00192, EC 3.13.2.1). Catalysed by adenosylhomocysteinase: ahcY (RT717_19250).
(4) L-Serine + L-Homocysteine => L-Cystathionine. Reaction R01290.

Further reactions
  L-Serine <=> O-Acetyl-L-serine. L-Serine + Acetyl-CoA <=> O-Acetyl-L-serine + CoA (R00586, EC 2.3.1.30). Catalysed by serine O-acetyltransferase: RT717_02495, RT717_20045.
  L-Homoserine => O-Acetyl-L-homoserine. Acetyl-CoA + L-Homoserine <=> CoA + O-Acetyl-L-homoserine (R01776, EC 2.3.1.31). Catalysed by homoserine O-acetyltransferase/O-succinyltransferase: metX.
  O-Acetyl-L-homoserine => L-Homocysteine. O-Acetyl-L-homoserine + Thiosulfate + Thioredoxin + H+ <=> L-Homocysteine + Sulfite + Thioredoxin disulfide + Acetate (R02026). Catalysed by cystathionine gamma-synthase: RT717_02345.
  O-Acetyl-L-homoserine => L-Cystathionine. O-Acetyl-L-homoserine + L-Cysteine <=> L-Cystathionine + Acetate (R03217, EC 2.5.1.48). Catalysed by cystathionine gamma-synthase: RT717_02345.
  O-Succinyl-L-homoserine => 2-Oxobutanoate. O-Succinyl-L-homoserine + H2O <=> 2-Oxobutanoate + Succinate + Ammonia (R00999, EC 2.5.1.48). Catalysed by cystathionine gamma-synthase: RT717_02345.
  O-Succinyl-L-homoserine => L-Homocysteine. O-Succinyl-L-homoserine + Hydrogen sulfide <=> L-Homocysteine + Succinate (R01288, EC 2.5.1.48). Catalysed by cystathionine gamma-synthase: RT717_02345.
  Mercaptopyruvate => Pyruvate. Mercaptopyruvate + Thioredoxin <=> Hydrogen sulfide + Pyruvate + Thioredoxin disulfide (R03105, EC 2.8.1.2). Catalysed by thiosulfate/3-mercaptopyruvate sulfurtransferase: RT717_06555, RT717_17205.
  L-Serine => Dehydroalanine. L-Serine <=> Dehydroalanine + H2O (R00590, EC 4.3.1.17). Catalysed by L-serine dehydratase: sdaAB (RT717_11860), sdaAA (RT717_21785).
  3-Phosphonooxypyruvate <=> 3-Phospho-D-glycerate. 3-Phospho-D-glycerate + NAD+ <=> 3-Phosphonooxypyruvate + NADH + H+ (R01513, EC 1.1.1.95). Catalysed by D-3-phosphoglycerate dehydrogenase / 2-oxoglutarate reductase: RT717_16205.
  O-Acetyl-L-serine => S-Sulfo-L-cysteine. O-Acetyl-L-serine + Thiosulfate <=> S-Sulfo-L-cysteine + Acetate (R03132, EC 2.5.1.144). Catalysed by S-sulfo-L-cysteine synthase (O-acetyl-L-serine-dependent): cysM (RT717_02500).
  (2R)-3-Sulfolactate <=> 3-Sulfopyruvate. (2R)-3-Sulfolactate + NAD+ <=> 3-Sulfopyruvate + NADH + H+ (R07136, EC 1.1.1.37). Catalysed by malate dehydrogenase: mdh (RT717_14295).
